Limonene and pinene degradation in Sorghum bicolor
Subsystem of Path2Models BMID000000141104, a genome-scale metabolic model of Sorghum bicolor. It holds 3 reactions and 5 genes.
The model assigns no subsystems; reactions are grouped by the KEGG pathway of their KEGG reaction, so a group may be only a fragment of its pathway. Arrows are two-way because the pipeline did not curate directions.

1. alpha-Pinene dehydrogenase, EC 1.14.-.-
   H2O + Myrtenol + an oxidized electron acceptor <-> AH2 + dioxygen + alpha-pinene  (intracellular)
   Genes: SORBI_06g015320 or SORBI_10g027430

2. alpha-Pinene monooxygenase, EC 1.14.-.-
   H2O + pinocarveol <-> 2 H(+) + dioxygen + alpha-pinene + 2 e(-)  (intracellular)
   Genes: SORBI_06g015320 or SORBI_10g027430

3. Aldehyde:NAD+ oxidoreductase, EC 1.2.1.3
   H2O + perillyl aldehyde + NAD(+) <-> 2 H(+) + NADH(2-) + perillate  (intracellular)
   Genes: SORBI_04g033420 or SORBI_05g005470 or SORBI_08g004840